EMBL GEMs Thermus amyloliquefaciens YIM 77409: Aromatic Compounds Degradation, B Ketoadipate pathway
Organism: Thermus amyloliquefaciens YIM 77409
6 reactions and 2 genes.
The model file names no subsystems; reactions are grouped by the subsystem or pathway that their identifiers have in BiGG, VMH, KEGG or MetaCyc, so a group may be only a fragment of its pathway.

1. Vanillateoxygen oxidoreductase  demethylating (VNTDM), EC 1.14.13.82
   H+ + NADH + O2 + Vanillate -> Formaldehyde + H2O + NAD+ + 3,4-Dihydroxybenzoate  (cytosol)

2. Protocatechuate 3 4 dioxygenase (PCADYOX), EC 1.13.11.3
   O2 + 3,4-Dihydroxybenzoate -> 2 H+ + Cis,cis-Butadiene-1,2,4-tricarboxylate  (cytosol)

3. MUCCY kt (MUCCY_kt), EC 5.5.1.2
   H+ + Cis,cis-Butadiene-1,2,4-tricarboxylate -> 4-Carboxymuconolactone  (cytosol)

4. 4CMLCL kt (4CMLCL_kt), EC 4.1.1.44
   H+ + 4-Carboxymuconolactone -> CO2 + 5-Oxo-4,5-dihydrofuran-2-acetate  (cytosol)
   Genes: WP_038058244.1

5. 3-oxoadipate enol-lactone hydrolase (OXOAEL), EC 3.1.1.24
   H2O + 5-Oxo-4,5-dihydrofuran-2-acetate -> H+ + 3-Oxoadipate  (cytosol)
   Genes: WP_038055633.1

6. 3-oxoadipate CoA-transferase (3OADPCOAT), EC 2.8.3.6
   Succinyl-CoA + 3-Oxoadipate -> 3-Oxoadipyl-CoA + Succinate  (cytosol)